Organism: Diutina rugosa. Proteins placed by automatic annotation (unreviewed entries).

Member. Genes: DIURU_002139 (A0A642URG8)
  ATP + H2O = ADP + phosphate + H(+) [RHEA:13065]
Other members. Genes: MEF1 (DIURU_003001, A0A642UMW9)

Pathway: polypeptide chain elongation (protein biosynthesis) in Diutina rugosa.
